(R)-pantothenate biosynthesis in Schizosaccharomyces japonicus yFS275

Class: Cofactor biosynthesis. Proteins placed by automatic annotation (unreviewed entries).

Sub-pathway: (R)-pantoate from 3-methyl-2-oxobutanoate
Step 1 of 2: 3-methyl-2-oxobutanoate hydroxymethyltransferase (EC 2.1.2.11). Genes: ecm31 (SJAG_05200, B6JWN4)
  (6R)-5,10-methylene-5,6,7,8-tetrahydrofolate + 3-methyl-2-oxobutanoate + H2O = 2-dehydropantoate + (6S)-5,6,7,8-tetrahydrofolate [RHEA:11824]

Sub-pathway: (R)-pantothenate from (R)-pantoate and beta-alanine
Step 1 of 1: pantoate--beta-alanine ligase (AMP-forming) (EC 6.3.2.1). Genes: pan6 (SJAG_03679, B6K4W5)
  (R)-pantoate + beta-alanine + ATP = (R)-pantothenate + AMP + diphosphate + H(+) [RHEA:10912]
